Chlorophyll biosynthesis in Cognatiyoonia koreensis

Class: Porphyrin-containing compound metabolism. Proteins placed by automatic annotation (unreviewed entries).

Member: magnesium-protoporphyrin IX monomethyl ester (oxidative) cyclase (EC 1.14.13.81). Genes: acsF (SAMN04488515_3119, A0A1I0RQX4)
  Mg-protoporphyrin IX 13-monomethyl ester + 3 NADPH + 3 O2 + 2 H(+) = 3,8-divinyl protochlorophyllide a + 3 NADP(+) + 5 H2O [RHEA:33235]
